Glycerophospholipid metabolism in Streptomyces griseorubiginosus

Class: Membrane lipid metabolism. Proteins placed by automatic annotation (unreviewed entries).

Member: glycerol-3-phosphate dehydrogenase [NAD(P)(+)] (EC 1.1.1.94); glycerol-3-phosphate dehydrogenase (NAD(+)) (EC 1.1.1.8). Genes: gpsA (AQJ54_05840, A0A101SAD1)
  sn-glycerol 3-phosphate + NAD(+) = dihydroxyacetone phosphate + NADH + H(+) [RHEA:11092]
  sn-glycerol 3-phosphate + NADP(+) = dihydroxyacetone phosphate + NADPH + H(+) [RHEA:11096]
